Type X secretion system in Desulforapulum autotrophicum HRM2

Genome GCF_000020365.1 (Thermodesulfobacteriota); 2 of 6 orthologous groups present.

- ChiX, Type X secretion system peptidoglycan hydrolase component ChiX (COG6078): HRM2_RS03565 (WP_012663093.1, 295 aa)
- ZliS, Type X secretion system component, combines lysozyme-like N-acetylmuramidase GH108 and peptidoglycan hydrolase domains (COG3926): HRM2_RS24800 (WP_232364308.1, 279 aa)
Not found in this genome: ChiW (COG6077), ChiY (COG6079), ChiZ (COG6080), LydA (COG6081)
